Ubiquinone biosynthesis in Hydra vulgaris

Class: Cofactor biosynthesis. Proteins placed by automatic annotation (unreviewed entries).

Member: 2-methoxy-6-polyprenyl-1,4-benzoquinol methylase (EC 2.1.1.201). Genes: COQ5 (T2MCN4)
  a 2-methoxy-6-(all-trans-polyprenyl)benzene-1,4-diol + S-adenosyl-L-methionine = a 5-methoxy-2-methyl-3-(all-trans-polyprenyl)benzene-1,4-diol + S-adenosyl-L-homocysteine + H(+) [RHEA:28286]
Member: 3-demethylubiquinol 3-O-methyltransferase (EC 2.1.1.64); polyprenyldihydroxybenzoate methyltransferase (EC 2.1.1.114). Genes: COQ3 (T2M4L9)
  a 3-demethylubiquinol + S-adenosyl-L-methionine = a ubiquinol + S-adenosyl-L-homocysteine + H(+) [RHEA:44380]
  a 3-demethylubiquinone + S-adenosyl-L-methionine = a ubiquinone + S-adenosyl-L-homocysteine [RHEA:81215]
  a 3,4-dihydroxy-5-(all-trans-polyprenyl)benzoate + S-adenosyl-L-methionine = a 4-hydroxy-3-methoxy-5-(all-trans-polyprenyl)benzoate + S-adenosyl-L-homocysteine + H(+) [RHEA:44452]
Member: 4-hydroxybenzoate polyprenyltransferase (EC 2.5.1.39). Genes: COQ2 (T2M813)
  an all-trans-polyprenyl diphosphate + 4-hydroxybenzoate = a 4-hydroxy-3-(all-trans-polyprenyl)benzoate + diphosphate [RHEA:44504]
  all-trans-decaprenyl diphosphate + 4-hydroxybenzoate = 4-hydroxy-3-(all-trans-decaprenyl)benzoate + diphosphate [RHEA:44564]
  all-trans-nonaprenyl diphosphate + 4-hydroxybenzoate = 4-hydroxy-3-(all-trans-nonaprenyl)benzoate + diphosphate [RHEA:17709]
Member: 3-demethoxyubiquinol 3-hydroxylase (EC 1.14.99.60). Genes: COQ7 (T2M671)
  a 5-methoxy-2-methyl-3-(all-trans-polyprenyl)benzene-1,4-diol + AH2 + O2 = a 3-demethylubiquinol + A + H2O [RHEA:50908]
Member: 2-methoxy-6-polyprenylphenol 4-hydroxylase (EC 1.14.15.46); 4-hydroxy-3-polyprenylbenzoate 5-hydroxylase (EC 1.14.15.45). Genes: COQ6 (T2M2T5)
  a 2-methoxy-6-(all-trans-polyprenyl)phenol + 2 reduced [2Fe-2S]-[ferredoxin] + O2 + 2 H(+) = a 2-methoxy-6-(all-trans-polyprenyl)benzene-1,4-diol + 2 oxidized [2Fe-2S]-[ferredoxin] + H2O [RHEA:81183]
  a 4-hydroxy-3-(all-trans-polyprenyl)benzoate + 2 reduced [2Fe-2S]-[ferredoxin] + O2 + 2 H(+) = a 3,4-dihydroxy-5-(all-trans-polyprenyl)benzoate + 2 oxidized [2Fe-2S]-[ferredoxin] + H2O [RHEA:81195]
Other members. Genes: COQ9 (T2MI71)
